Organism: Coffea canephora
Source: MapMan bin assignment (PLAZA 5.0)

Genes assigned to this bin (1):
- Cc04_g09460

MapMan bin: Lipid metabolism > sphingolipid biosynthesis > serine C-palmitoyltransferase complex > catalytic subunit LCB2
Identifier: 5.4.1.2
Parent bin: Lipid metabolism > sphingolipid biosynthesis > serine C-palmitoyltransferase complex
